# Pseudomonas aeruginosa E80

Carbohydrate-active enzymes of this genome, by CAZy family (locus or protein name [GenBank protein]).
Taxonomy ID: 287
Lineage: cellular organisms; Bacteria; Pseudomonadati; Pseudomonadota; Gammaproteobacteria; Pseudomonadales; Pseudomonadaceae; Pseudomonas; group; Pseudomonas aeruginosa
Glycoside Hydrolases (GH) in 34 proteins; GlycosylTransferases (GT) in 48 proteins; Polysaccharide Lyases (PL) in 3 proteins; Carbohydrate Esterases (CE) in 4 proteins; Auxiliary Activitys (AA) in 1 proteins; Carbohydrate-Binding Modules (CBM) in 13 proteins

GH3 (2): DOM02_13360 [QBF61546.1]; DOM02_19225 (BglX) [QBF62643.1]
GH13 (4): DOM02_07810 [QBF60500.1]; DOM02_07750 [QBF60488.1]; DOM02_07755 (TreS) [QBF60489.1]; DOM02_07955 (fragment) [QBF60529.1]
GH17+GT2 (1): DOM02_22190 [QBF63205.1]
GH18+CBM12 (1): DOM02_08750 [QBF60680.1]
GH19 (1): DOM02_03860 [QBF59761.1]
GH23 (4): DOM02_12635 [QBF61408.1]; DOM02_13440 [QBF61561.1]; DOM02_17410 [QBF62303.1]; DOM02_06770 [QBF60307.1]
GH23+CBM50+CBM50+CBM50 (1): DOM02_18735 [QBF62555.1]
GH24 (1): DOM02_23020 [QBF63364.1]
GH37 (1): DOM02_09335 (TreA) [QBF60796.1]
GH39 (1): DOM02_08425 [QBF60616.1]
GH50 (1): DOM02_22825 [QBF63327.1]
GH73 (1): DOM02_22620 (FlgJ) [QBF63286.1]
GH77 (1): DOM02_07815 (MalQ) [QBF60501.1]
GH102 (1): DOM02_21890 [QBF63146.1]
GH103 (4): DOM02_22150 [QBF63197.1]; DOM02_26310 [QBF63966.1]; DOM02_05570 [QBF60079.1]; DOM02_05530 (MltB) [QBF60072.1]
GH166+CE21 (1): DOM02_13675 [QBF61605.1]
GH186 (1): DOM02_29815 [QBF64625.1]
GHnc (4): DOM02_12220 [QBF61332.1]; DOM02_08385 [QBF60608.1]; DOM02_13140 (MltG) [QBF65218.1]; DOM02_05535 [QBF60073.1]
GT1 (1): DOM02_15895 [QBF62017.1]
GT2 (11): DOM02_16175 [QBF62070.1]; DOM02_25245 [QBF63771.1]; DOM02_22590 [QBF63280.1]; DOM02_23000 [QBF63361.1]; DOM02_22375 [QBF63237.1]; DOM02_29810 [QBF64624.1]; DOM02_29400 [QBF64543.1]; DOM02_16110 [QBF65240.1]; DOM02_28470 [QBF64363.1]; DOM02_21020 [QBF65279.1]; DOM02_08405 [QBF60612.1]
GT4 (19): DOM02_14125 [QBF61682.1]; DOM02_14500 [QBF61751.1]; DOM02_13650 [QBF61600.1]; DOM02_21025 [QBF62986.1]; DOM02_24375 [QBF63611.1]; DOM02_21015 [QBF62985.1]; DOM02_25620 [QBF63836.1]; DOM02_32105 [QBF65044.1]; DOM02_21045 [QBF65281.1]; DOM02_14135 [QBF65227.1]; DOM02_32070 [QBF65037.1]; DOM02_29420 [QBF64547.1]; DOM02_32110 [QBF65045.1]; DOM02_32065 [QBF65036.1]; DOM02_29450 [QBF64553.1]; DOM02_32075 [QBF65038.1]; DOM02_08435 [QBF60618.1]; DOM02_08420 [QBF60615.1]; DOM02_08430 [QBF60617.1]
GT5 (1): DOM02_07825 [QBF60503.1]
GT9 (2): DOM02_29455 (WaaC) [QBF64554.1]; DOM02_29460 (WaaF) [QBF64555.1]
GT19 (1): DOM02_16650 [QBF62161.1]
GT28 (1): DOM02_26145 [QBF63935.1]
GT30 (1): DOM02_29340 [QBF64531.1]
GT35 (1): DOM02_07710 [QBF60480.1]
GT51 (3): DOM02_27845 (MrcB) [QBF64247.1]; DOM02_29640 [QBF64591.1]; DOM02_02535 (MtgA) [QBF59506.1]
GT83 (1): DOM02_16190 [QBF62073.1]
GT104 (1): DOM02_12565 (EarP) [QBF61397.1]
GT119 (2): DOM02_26150 (FtsW) [QBF63936.1]; DOM02_05525 (RodA) [QBF65168.1]
GT121 (1): DOM02_29395 [QBF64542.1]
GT133 (1): DOM02_14160 [QBF61688.1]
PL5 (1): DOM02_16140 [QBF62063.1]
PL7 (2): DOM02_22170 [QBF63201.1]; DOM02_18915 [QBF65264.1]
CE4 (1): DOM02_20325 (PuuE) [QBF62854.1]
CE9 (1): DOM02_06805 (NagA) [QBF60314.1]
CE11 (1): DOM02_26115 [QBF63929.1]
AA10+CBM73 (1): DOM02_24325 [QBF63601.1]
CBM48+GH13 (3): DOM02_07800 (GlgX) [QBF60498.1]; DOM02_07820 (TreZ) [QBF60502.1]; DOM02_07760 [QBF60490.1]
CBM50 (5): DOM02_16550 [QBF62142.1]; DOM02_29000 [QBF64466.1]; DOM02_30340 (LysM) [QBF64726.1]; DOM02_29125 [QBF64489.1]; DOM02_00245 [QBF59073.1]
CBMnc+CBM22 (1): DOM02_12165 [QBF61321.1]